Organism: Salinicola socius. Proteins placed by automatic annotation (unreviewed entries).

Sub-pathway: (R)-pantoate from 3-methyl-2-oxobutanoate
Step 1 of 2: 3-methyl-2-oxobutanoate hydroxymethyltransferase (EC 2.1.2.11). Genes: panB (BTW07_15550, A0A1Q8SP90)
  (6R)-5,10-methylene-5,6,7,8-tetrahydrofolate + 3-methyl-2-oxobutanoate + H2O = 2-dehydropantoate + (6S)-5,6,7,8-tetrahydrofolate [RHEA:11824]
Step 2 of 2: 2-dehydropantoate 2-reductase (EC 1.1.1.169). Genes: BTW07_03855 (A0A1Q8SVY8)
  (R)-pantoate + NADP(+) = 2-dehydropantoate + NADPH + H(+) [RHEA:16233]

Sub-pathway: (R)-pantothenate from (R)-pantoate and beta-alanine
Step 1 of 1: pantoate--beta-alanine ligase (AMP-forming) (EC 6.3.2.1). Genes: panC (BTW07_15545, A0A1Q8SP97)
  (R)-pantoate + beta-alanine + ATP = (R)-pantothenate + AMP + diphosphate + H(+) [RHEA:10912]

Pathway: (R)-pantothenate biosynthesis (cofactor biosynthesis) in Salinicola socius.
